Thiamine diphosphate biosynthesis in Aequorivita soesokkakensis

Class: Cofactor biosynthesis. Proteins placed by automatic annotation (unreviewed entries).

Sub-pathway: thiamine diphosphate from thiamine phosphate
Step 1 of 1: thiamine-phosphate kinase (EC 2.7.4.16). Genes: thiL (A7A78_05480, A0A1A9LBW8)
  thiamine phosphate + ATP = thiamine diphosphate + ADP [RHEA:15913]
